Organism: Malus domestica
Source: MdomesticaCyc enzyme list, placed on PMN pathways by enzyme name (computationally predicted pathway/genome database)

Reactions in order:
1. 4-methyl-5-(2-phosphooxyethyl)thiazole + 4-amino-2-methyl-5-(diphosphooxymethyl)pyrimidine + H+ => thiamine phosphate + diphosphate (EC 2.5.1.3)
   enzyme: thiamine phosphate synthase, encoded by MD06G1057400, MD07G1016000, MD08G1236300, MD08G1236400, MD15G1428300, MD15G1428400
2. thiamine phosphate + H2O => thiamine + phosphate (EC 3.1.3.100)
   no enzyme is linked to this step in the database
3. thiamine + ATP => H+ + thiamine diphosphate + AMP (EC 2.7.6.2)
   enzyme: thiamine pyrophosphokinase, encoded by MD02G1044000, MD02G1044100, MD03G1285900, MD06G1023200, MD06G1023300, MD11G1034700, MD11G1305700, MD15G1189600

Genes (14): MD06G1057400, MD07G1016000, MD08G1236300, MD08G1236400, MD15G1428300, MD15G1428400, MD02G1044000, MD02G1044100, MD03G1285900, MD06G1023200, MD06G1023300, MD11G1034700, MD11G1305700, MD15G1189600

The pathway described above is: thiamine diphosphate biosynthesis IV (eukaryotes)

Identifier: PWY-6908
Synonyms: thiamin diphosphate biosynthesis IV (eukaryotes); vitamin B1 biosynthesis IV (eukaryotes); thiamine diphosphate biosynthesis (plants)
Pathway class: Thiamine Diphosphate Biosynthesis
Part of: superpathway of thiamine diphosphate biosynthesis III (eukaryotes)
Linked pathways: 4-amino-2-methyl-5-(diphosphooxymethyl)pyrimidine -> 4-amino-2-methyl-5-diphosphomethylpyrimidine biosynthesis II; 4-methyl-5-(2-phosphooxyethyl)thiazole -> thiazole biosynthesis III
Evidence in the reference record: computational

Summary (from the reference record of this pathway):
General Background Thiamine diphosphate, also known as vitamin B1, is known to play a fundamental role in energy metabolism. It is an essential cofactor for a variety of enzymes such as transketolase, pyruvate dehydrogenase, pyruvate decarboxylase, and α-ketoglutarate dehydrogenase [PMID 15326535]. Its discovery followed from the original early research on the anti-beriberi factor found in rice bran. Beriberi, a neurological disease, was particularly prevalent in Asia, where the refining of rice resulted in the removal of the thiamine-containing husk. Thiamine is synthesized de novo by microorganisms, plants and some lower eukaryotes (e.g. Plasmodium), but not by higher eukaryotes, which must obtain it through their diet. About This Pathway Thiamine biosynthesis is composed of the separate formation of the pyrimidine and thiazole moieties, which are subsequently coupled to form thiamine phosphate (see thiamine diphosphate biosynthesis II (Bacillus)). This pathway describes the last part of the thiamine biosynthesis pathway in Staphylococcus aureus - the coupling of the two moieties of thiamine, the thiazole and the pyrimidine, forming thiamine phosphate, and its phosphorylation to the biologically active form, thiamine diphosphate. While most bacteria achieve this phosphorylation in a single step, catalyzed by thiamine monophosphate kinase (thiL) (see thiamine diphosphate biosynthesis II (Bacillus)), eukaryotes lack that enzyme and instead utilize a pathway where thiamine phosphate is first dephosphorylated to thiamine, which is then diphosphorylated to thiamine diphosphate (see superpathway of thiamine diphosphate biosynthesis III (eukaryotes)) [PMID 19888457]. The first step in this pathway is catalyzed in Arabidopsis by the TH1 gene product, a multifunctional, chloroplast-localized protein capable of catalyzing several sequential steps in thiamine (vitamin B1) biosynthesis [PMID 17174261, 16666289]. The next step, Thiamine phosphate phosphatase, has been detected in partially purified Arabidopsis extracts, and was associated with a low molecular weight (~10 kD) protein [PMID 16666289]. However, the exact identity of this enzyme is still not known. The last step in the pathway is catalyzed in Arabidopsis by two similar cytosolic proteins, TPK1 and TPK2 [PMID 17611796]. The subcellular compartmentalization of thiamine biosynthesis is a subject of on-going investigation. While the Arabidopsis proteins TH1, ThiC, and TH1, which catalyze the early parts of the pathway, all localize to the chloroplasts [PMID 18048325, 18332905, 17174261, 11575719], the downstream TPK1 and TPK2 enzymes are both cytosolic in Arabidopsis [PMID 17611796], suggesting that intermediates in the vitamin B1 biosynthesis pathway may need to be transported out of organelles for TPP synthesis to be completed.
